# Galactose metabolism - Gracilinema caldarium
KEGG pathway scd00052
Organism: Gracilinema caldarium (Prokaryotes > Bacteria > Spirochaetota > Gracilinema)
Projected from a reference pathway through KEGG orthologs, so not all of it need apply to this organism.
Class: Metabolism > Carbohydrate metabolism

Galactose degradation, Leloir pathway, galactose => alpha-D-glucose-1P (module M00632, complete in this genome):
1) D-Galactose <=> alpha-D-Galactose (R10619, EC 5.1.3.3). Catalysed by aldose 1-epimerase: Spica_1507.
2) alpha-D-Galactose => alpha-D-Galactose 1-phosphate. ATP + alpha-D-Galactose <=> ADP + alpha-D-Galactose 1-phosphate (R01092, EC 2.7.1.6). Catalysed by galactokinase: Spica_0453, Spica_1313.
3) alpha-D-Galactose 1-phosphate + UDP-glucose <=> UDP-alpha-D-galactose + D-Glucose 1-phosphate. UDP-glucose + alpha-D-Galactose 1-phosphate <=> D-Glucose 1-phosphate + UDP-alpha-D-galactose (R00955, EC 2.7.7.12). Catalysed by UDPglucose--hexose-1-phosphate uridylyltransferase: Spica_0454.
4) UDP-alpha-D-galactose <=> UDP-glucose. UDP-glucose <=> UDP-alpha-D-galactose (R00291, EC 5.1.3.2). Catalysed by UDP-glucose 4-epimerase: Spica_0751.

Further reactions:
* D-Tagatose 6-phosphate <=> D-Tagatose 1,6-bisphosphate. D-Tagatose 6-phosphate + ATP <=> D-Tagatose 1,6-bisphosphate + ADP (R03236, EC 2.7.1.11). Catalysed by 6-phosphofructokinase 1: Spica_0182; ATP-dependent phosphofructokinase / diphosphate-dependent phosphofructokinase: Spica_2066.
* D-Tagatose 6-phosphate <=> D-Tagatose 1,6-bisphosphate. CTP + D-Tagatose 6-phosphate <=> CDP + D-Tagatose 1,6-bisphosphate (R03237, EC 2.7.1.11). Catalysed by 6-phosphofructokinase 1: Spica_0182.
* D-Tagatose 6-phosphate <=> D-Tagatose 1,6-bisphosphate. UTP + D-Tagatose 6-phosphate <=> UDP + D-Tagatose 1,6-bisphosphate (R03238, EC 2.7.1.11). Catalysed by 6-phosphofructokinase 1: Spica_0182.
* D-Tagatose 6-phosphate <=> D-Tagatose 1,6-bisphosphate. ITP + D-Tagatose 6-phosphate <=> IDP + D-Tagatose 1,6-bisphosphate (R03239, EC 2.7.1.11). Catalysed by 6-phosphofructokinase 1: Spica_0182.
* D-Galactose <=> D-Tagatose (R13545, EC 5.3.1.4). Catalysed by L-arabinose isomerase: Spica_2819.
* Lactose => alpha-D-Glucose + D-Galactose. Lactose + H2O <=> alpha-D-Glucose + D-Galactose (R01678, EC 3.2.1.23). Catalysed by beta-galactosidase: Spica_1913.
* alpha-D-Glucose <=> alpha-D-Glucose 6-phosphate. ATP + alpha-D-Glucose <=> ADP + alpha-D-Glucose 6-phosphate (R01786, EC 2.7.1.1). Catalysed by hexokinase: Spica_0992.
* Galactan => D-Galactose. Galactan + H2O <=> D-Galactose + Galactan (R01105, EC 3.2.1.23). Catalysed by beta-galactosidase: Spica_1913; beta-galactosidase: Spica_0045.
* alpha-D-Galactosyl-(1->3)-1D-myo-inositol <=> D-Galactose + myo-Inositol. alpha-D-Galactosyl-(1->3)-1D-myo-inositol + H2O <=> myo-Inositol + D-Galactose (R01194, EC 3.2.1.22). Catalysed by alpha-galactosidase: Spica_0299, Spica_2220, Spica_2490.
* Raffinose => Sucrose. Raffinose + H2O <=> D-Galactose + Sucrose (R01103, EC 3.2.1.22). Catalysed by alpha-galactosidase: Spica_0299, Spica_2220, Spica_2490.
* Sucrose => D-Glucose + D-Fructose. Sucrose + H2O <=> D-Fructose + D-Glucose (R00801, EC 3.2.1.20). Catalysed by alpha-glucosidase: Spica_0072, Spica_0623.
* Melibiose => D-Galactose + D-Glucose. Melibiose + H2O <=> D-Galactose + D-Glucose (R01101, EC 3.2.1.22). Catalysed by alpha-galactosidase: Spica_0299, Spica_2220, Spica_2490.
* Stachyose => D-Galactose + Raffinose. Stachyose + H2O <=> Raffinose + D-Galactose (R03634, EC 3.2.1.22). Catalysed by alpha-galactosidase: Spica_0299, Spica_2220, Spica_2490.
* D-Gal alpha 1->6D-Gal alpha 1->6D-Glucose => Melibiose + D-Galactose. D-Gal alpha 1->6D-Gal alpha 1->6D-Glucose + H2O <=> D-Galactose + Melibiose (R05549, EC 3.2.1.22). Catalysed by alpha-galactosidase: Spica_0299, Spica_2220, Spica_2490.
* D-Glucose 1-phosphate <=> UDP-glucose. UTP + D-Glucose 1-phosphate <=> Diphosphate + UDP-glucose (R00289, EC 2.7.7.9). Catalysed by UTP--glucose-1-phosphate uridylyltransferase: Spica_2096.
* D-Glucose 1-phosphate <=> alpha-D-Glucose 6-phosphate (R00959, EC 5.4.2.2). Catalysed by phosphoglucomutase: Spica_1029, Spica_1039.
* 3-beta-D-Galactosyl-sn-glycerol <=> Glycerol + D-Galactose. 3-beta-D-Galactosyl-sn-glycerol + H2O <=> D-Galactose + Glycerol (R01104, EC 3.2.1.22). Catalysed by alpha-galactosidase: Spica_0299, Spica_2220, Spica_2490.
* Epimelibiose <=> D-Mannose + D-Galactose. Epimelibiose + H2O <=> D-Mannose + D-Galactose (R01329, EC 3.2.1.22). Catalysed by alpha-galactosidase: Spica_0299, Spica_2220, Spica_2490.
* Melibiitol <=> D-Sorbitol + D-Galactose. Melibiitol + H2O <=> D-Sorbitol + D-Galactose (R02926, EC 3.2.1.22). Catalysed by alpha-galactosidase: Spica_0299, Spica_2220, Spica_2490.

Modules complete in this genome:
* Galactose degradation, Leloir pathway, galactose => alpha-D-glucose-1P (M00632)
* UDP-Gal biosynthesis, Gal => UDP-Gal (M00554)
